Predicted complex COIL-LSM1-LSM2-LSM4 and others
Organism: Homo sapiens
Complex Portal accession: CPX-17300

Components:
1. PRMT5 (Protein arginine N-methyltransferase 5, UniProt O14744)
2. LSM1 (U6 snRNA-associated Sm-like protein LSm1, UniProt O15116)
3. WBP4 (WW domain-binding protein 4, UniProt O75554)
4. COIL (Coilin, UniProt P38432)
5. LSM6 (U6 snRNA-associated Sm-like protein LSm6, UniProt P62312)
6. PATL1 (Protein PAT1 homolog 1, UniProt Q86TB9)
7. ZNF511 (Zinc finger protein 511, UniProt Q8NB15)
8. TMCO6 (Transmembrane and coiled-coil domain-containing protein 6, UniProt Q96DC7)
9. WDR77 (Methylosome protein WDR77, UniProt Q9BQA1)
10. RIOK1 (Serine/threonine-protein kinase RIO1, UniProt Q9BRS2)
11. RBM42 (RNA-binding protein 42, UniProt Q9BTD8)
12. LSM7 (U6 snRNA-associated Sm-like protein LSm7, UniProt Q9UK45)
13. LSM2 (U6 snRNA-associated Sm-like protein LSm2, UniProt Q9Y333)
14. LSM5 (U6 snRNA-associated Sm-like protein LSm5, UniProt Q9Y4Y9)
15. LSM4 (U6 snRNA-associated Sm-like protein LSm4, UniProt Q9Y4Z0)

hu.MAP: huMAP3_02465.1
Evidence: machine learning method evidence used in automatic assertion (ECO:0008004)